# Protein biosynthesis > translation initiation

Organism: Prasinoderma coloniale
Source: MapMan bin assignment (PLAZA 5.0)

Protein biosynthesis > translation initiation > Pre-Initiation Complex (PIC) module (26):
- PRCOL_00000087
- PRCOL_00000448
- PRCOL_00000490
- PRCOL_00000791
- PRCOL_00000846
- PRCOL_00000958
- PRCOL_00001014
- PRCOL_00001177
- PRCOL_00001306
- PRCOL_00001438
- PRCOL_00001804
- PRCOL_00001985
- PRCOL_00002009
- PRCOL_00002743
- PRCOL_00003879
- PRCOL_00004325
- PRCOL_00004354
- PRCOL_00004532
- PRCOL_00004625
- PRCOL_00004823
- PRCOL_00005604
- PRCOL_00006287
- PRCOL_00006303
- PRCOL_00006512
- PRCOL_00006598
- PRCOL_00006600

Protein biosynthesis > translation initiation > mRNA loading (2):
PRCOL_00001667, PRCOL_00003748

Protein biosynthesis > translation initiation > eIF2A-eIF5B initiator tRNA carrier complex (2):
PRCOL_00000626 PRCOL_00000684

Identifier: 17.4
Parent bin: Protein biosynthesis
Child terms with annotated genes: Protein biosynthesis > translation initiation > Pre-Initiation Complex (PIC) module (26); Protein biosynthesis > translation initiation > mRNA loading (2); Protein biosynthesis > translation initiation > eIF2A-eIF5B initiator tRNA carrier complex (2)
